Ethanolamine degradation in Desulfosporosinus metallidurans

Class: Amine and polyamine degradation. Proteins placed by automatic annotation (unreviewed entries).

Member: ethanolamine ammonia-lyase (EC 4.3.1.7). Genes: eutB (DSOL_5030, A0A1Q8QG54), eutC (DSOL_5031, A0A1Q8QG74), eutB (DSOL_4091, A0A1Q8QLV8), eutC (DSOL_4090, A0A1Q8QLW4)
  ethanolamine = acetaldehyde + NH4(+) [RHEA:15313]
